One subsystem of EMBL GEMs Clostridium carboxidivorans P7, a genome-scale metabolic model of Clostridium carboxidivorans P7: 116 reactions and 16 genes.
The model file names no subsystems; reactions are grouped by the subsystem or pathway that their identifiers have in BiGG, VMH, KEGG or MetaCyc, so a group may be only a fragment of its pathway.

reaction | equation | compartment | EC | gene rule | PMID
2-acyl-glycerophospho-ethanolamine acyltransferase (n-C14:1) | 2-Acyl-sn-glycero-3-phosphoethanolamine (n-C14:1) + ATP + Tetradecenoate (n-C14:1) => AMP + Phosphatidylethanolamine (ditetradec-7-enoyl, n-C14:1) + Diphosphate | cytosol | - | - | -
2-acyl-glycerophospho-glycerol acyltransferase (n-C12:0) | 2-Acyl-sn-glycero-3-phosphoglycerol (n-C12:0) + ATP + Dodecanoate (n-C12:0) => AMP + Phosphatidylglycerol (didodecanoyl, n-C12:0) + Diphosphate | cytosol | - | - | -
2-acyl-glycerophospho-glycerol acyltransferase (n-C18:0) | 2-Acyl-sn-glycero-3-phosphoglycerol (n-C18:0) + ATP + Octadecanoate (n-C18:0) => AMP + Phosphatidylglycerol (dioctadecanoyl, n-C18:0) + Diphosphate | cytosol | - | - | -
Acyl-(acyl carrier protein):phosphate acyltransferase (C14:0) | H+ + Myristoyl-ACP (n-C14:0ACP) + Phosphate => Acyl carrier protein + Tetradecanoyl-phosphate (n-C14:0) | cytosol | - | - | -
Acyl-phosphate:glycerol-3-phosphate acyltransferase (C14:0) | Glycerol 3-phosphate + Tetradecanoyl-phosphate (n-C14:0) => 1-tetradecanoyl-sn-glycerol 3-phosphate + H+ + Phosphate | cytosol | - | WP_007062599.1 | -
1-tetradecanoyl-sn-glycerol 3-phosphate O-acyltransferase (n-C14:0) | 1-tetradecanoyl-sn-glycerol 3-phosphate + Myristoyl-ACP (n-C14:0ACP) => Acyl carrier protein + 1,2-ditetradecanoyl-sn-glycerol 3-phosphate | cytosol | 2.3.1.51 | WP_007064566.1 or WP_034826788.1 | -
CDP-diacylglycerol synthetase (n-C14:0) | CTP + H+ + 1,2-ditetradecanoyl-sn-glycerol 3-phosphate => CDP-1,2-ditetradecanoylglycerol + Diphosphate | cytosol | 2.7.7.41 | WP_007060080.1 or WP_048029811.1 | -
Phosphatidylglycerol synthase (n-C14:0) | CDP-1,2-ditetradecanoylglycerol + Glycerol 3-phosphate => CMP + H+ + Phosphatidylglycerophosphate (ditetradecanoyl, n-C14:0) | cytosol | - | WP_007060059.1 | -
Phosphatidylserine syntase (n-C14:0) | CDP-1,2-ditetradecanoylglycerol + L-Serine => CMP + H+ + Phosphatidylserine (ditetradecanoyl, n-C14:0) | cytosol | - | WP_007063076.1 | -
Phosphatidylserine decarboxylase (n-C14:0) | H+ + Phosphatidylserine (ditetradecanoyl, n-C14:0) => CO2 + Phosphatidylethanolamine (ditetradecanoyl, n-C14:0) | cytosol | - | WP_007062873.1 | -
Acylphosphatase (C14:0) | H2O + Tetradecanoyl-phosphate (n-C14:0) => 2 H+ + Phosphate + Tetradecanoate (n-C14:0) | cytosol | - | WP_007063832.1 | -
2-acyl-glycerophospho-glycerol acyltransferase (n-C14:0) | 2-Acyl-sn-glycero-3-phosphoglycerol (n-C14:0) + ATP + Tetradecanoate (n-C14:0) => AMP + Phosphatidylglycerol (ditetradecanoyl, n-C14:0) + Diphosphate | cytosol | - | - | -
Acyl-(acyl carrier protein):phosphate acyltransferase (C14:1) | H+ + Phosphate + Cis-tetradec-7-enoyl-[acyl-carrier protein] (n-C14:1) => Acyl carrier protein + Tetradecanoyl-phosphate (n-C14:1) | cytosol | - | - | -
Acyl-phosphate:glycerol-3-phosphate acyltransferase (C14:1) | Glycerol 3-phosphate + Tetradecanoyl-phosphate (n-C14:1) => 1-tetradec-7-enoyl-sn-glycerol 3-phosphate + H+ + Phosphate | cytosol | - | WP_007062599.1 | -
1-tetradec-7-enoyl-sn-glycerol 3-phosphate O-acyltransferase (n-C14:1) | 1-tetradec-7-enoyl-sn-glycerol 3-phosphate + Cis-tetradec-7-enoyl-[acyl-carrier protein] (n-C14:1) => Acyl carrier protein + 1,2-ditetradec-7-enoyl-sn-glycerol 3-phosphate | cytosol | 2.3.1.51 | - | -
CDP-diacylglycerol synthetase (n-C14:1) | CTP + H+ + 1,2-ditetradec-7-enoyl-sn-glycerol 3-phosphate => CDP-1,2-ditetradec-7-enoylglycerol + Diphosphate | cytosol | 2.7.7.41 | WP_007060080.1 | -
Phosphatidylglycerol synthase (n-C14:1) | CDP-1,2-ditetradec-7-enoylglycerol + Glycerol 3-phosphate => CMP + H+ + Phosphatidylglycerophosphate (ditetradec-7-enoyl, n-C14:1) | cytosol | - | - | -
Phosphatidylglycerol phosphate phosphatase (n-C14:1) | H2O + Phosphatidylglycerophosphate (ditetradec-7-enoyl, n-C14:1) => Phosphatidylglycerol (ditetradec-7-enoyl, n-C14:1) + Phosphate | cytosol | - | - | -
Acyl-(acyl carrier protein):phosphate acyltransferase (C16:1) | H+ + Cis-hexadec-9-enoyl-[acyl-carrier protein] (n-C16:1) + Phosphate => Acyl carrier protein + Hexadecanoyl-phosphate (n-C16:1) | cytosol | - | - | -
Acyl-phosphate:glycerol-3-phosphate acyltransferase (C16:1) | Glycerol 3-phosphate + Hexadecanoyl-phosphate (n-C16:1) => 1-hexadec-9-enoyl-sn-glycerol 3-phosphate + H+ + Phosphate | cytosol | - | WP_007062599.1 | -
1-hexadec-7-enoyl-sn-glycerol 3-phosphate O-acyltransferase (n-C16:1) | 1-hexadec-9-enoyl-sn-glycerol 3-phosphate + Cis-hexadec-9-enoyl-[acyl-carrier protein] (n-C16:1) => Acyl carrier protein + 1,2-dihexadec-9-enoyl-sn-glycerol 3-phosphate | cytosol | 2.3.1.51 | WP_007064566.1 or WP_034826788.1 | -
CDP-diacylglycerol synthetase (n-C16:1) | CTP + H+ + 1,2-dihexadec-9-enoyl-sn-glycerol 3-phosphate => CDP-1,2-dihexadec-9-enoylglycerol + Diphosphate | cytosol | 2.7.7.41 | WP_007060080.1 or WP_048029811.1 | -
Phosphatidylglycerol synthase (n-C16:1) | CDP-1,2-dihexadec-9-enoylglycerol + Glycerol 3-phosphate => CMP + H+ + Phosphatidylglycerophosphate (dihexadec-9-enoyl, n-C16:1) | cytosol | 2.7.8.5 | WP_007060059.1 | -
Phosphatidylglycerol phosphate phosphatase (n-C16:1) | H2O + Phosphatidylglycerophosphate (dihexadec-9-enoyl, n-C16:1) => Phosphatidylglycerol (dihexadec-9-enoyl, n-C16:1) + Phosphate | cytosol | 3.1.3.27 | - | -
Phosphatidylserine syntase (n-C16:1) | CDP-1,2-dihexadec-9-enoylglycerol + L-Serine => CMP + H+ + Phosphatidylserine (dihexadec-9-enoyl, n-C16:1) | cytosol | 2.7.8.8 | WP_007063076.1 | -
Phosphatidylserine decarboxylase (n-C16:1) | H+ + Phosphatidylserine (dihexadec-9-enoyl, n-C16:1) => CO2 + Phosphatidylethanolamine (dihexadec-9enoyl, n-C16:1) | cytosol | 4.1.1.65 | WP_007062873.1 | -
Phosphatidate phosphatase (n-C16:1) | H2O + 1,2-dihexadec-9-enoyl-sn-glycerol 3-phosphate => 1,2-Diacyl-sn-glycerol (dihexadec-9-enoyl, n-C16:1) + Phosphate | cytosol | - | - | -
Diacylglycerol kinase (n-C16:1) | 1,2-Diacyl-sn-glycerol (dihexadec-9-enoyl, n-C16:1) + ATP => ADP + H+ + 1,2-dihexadec-9-enoyl-sn-glycerol 3-phosphate | cytosol | - | WP_007065093.1 | -
Acylphosphatase (C16:1) | H2O + Hexadecanoyl-phosphate (n-C16:1) => 2 H+ + Hexadecenoate (n-C16:1) + Phosphate | cytosol | - | WP_007063832.1 | -
Acyl-(acyl carrier protein):phosphate acyltransferase (C18:1) | H+ + Cis-octadec-11-enoyl-[acyl-carrier protein] (n-C18:1) + Phosphate => Acyl carrier protein + Octadecanoyl-phosphate (n-C18:1) | cytosol | - | - | -
Acyl-phosphate:glycerol-3-phosphate acyltransferase (C18:1) | Glycerol 3-phosphate + Octadecanoyl-phosphate (n-C18:1) => 1-octadec-11-enoyl-sn-glycerol 3-phosphate + H+ + Phosphate | cytosol | - | WP_007062599.1 | -
1-octadec-7-enoyl-sn-glycerol 3-phosphate O-acyltransferase (n-C18:1) | 1-octadec-11-enoyl-sn-glycerol 3-phosphate + Cis-octadec-11-enoyl-[acyl-carrier protein] (n-C18:1) => Acyl carrier protein + 1,2-dioctadec-11-enoyl-sn-glycerol 3-phosphate | cytosol | 2.3.1.51 | WP_007064566.1 or WP_034826788.1 | -
CDP-diacylglycerol synthetase (n-C18:1) | CTP + H+ + 1,2-dioctadec-11-enoyl-sn-glycerol 3-phosphate => CDP-1,2-dioctadec-11-enoylglycerol + Diphosphate | cytosol | 2.7.7.41 | WP_007060080.1 or WP_048029811.1 | -
Phosphatidylglycerol synthase (n-C18:1) | CDP-1,2-dioctadec-11-enoylglycerol + Glycerol 3-phosphate => CMP + H+ + Phosphatidylglycerophosphate (dioctadec-11-enoyl, n-C18:1) | cytosol | 2.7.8.5 | WP_007060059.1 | -
Phosphatidylserine syntase (n-C18:1) | CDP-1,2-dioctadec-11-enoylglycerol + L-Serine => CMP + H+ + Phosphatidylserine (dioctadec-11-enoyl, n-C18:1) | cytosol | 2.7.8.8 | WP_007063076.1 | -
Phosphatidylserine decarboxylase (n-C18:1) | H+ + Phosphatidylserine (dioctadec-11-enoyl, n-C18:1) => CO2 + Phosphatidylethanolamine (dioctadec-11-enoyl, n-C18:1) | cytosol | 4.1.1.65 | WP_007062873.1 | -
Acylphosphatase (C18:1) | H2O + Octadecanoyl-phosphate (n-C18:1) => 2 H+ + Octadecenoate (n-C18:1) + Phosphate | cytosol | - | WP_007063832.1 | -
2-acyl-glycerophospho-glycerol acyltransferase (n-C18:1) | 2-Acyl-sn-glycero-3-phosphoglycerol (n-C18:1) + ATP + Octadecenoate (n-C18:1) => AMP + Phosphatidylglycerol (dioctadec-11-enoyl, n-C18:1) + Diphosphate | cytosol | - | - | -
Diacylglycerol kinase (n-C12:0) | 1,2-Diacyl-sn-glycerol (didodecanoyl, n-C12:0) + ATP => ADP + H+ + 1,2-didodecanoyl-sn-glycerol 3-phosphate | cytosol | - | WP_007065093.1 | -
CDP-diacylglycerol synthetase (n-C12:0) | CTP + H+ + 1,2-didodecanoyl-sn-glycerol 3-phosphate => CDP-1,2-didodecanoylglycerol + Diphosphate | cytosol | 2.7.7.41 | WP_007060080.1 or WP_048029811.1 | -
Phosphatidylglycerol synthase (n-C12:0) | CDP-1,2-didodecanoylglycerol + Glycerol 3-phosphate => CMP + H+ + Phosphatidylglycerophosphate (didodecanoyl, n-C12:0) | cytosol | 2.7.8.5 | WP_007060059.1 | -
Phosphatidylserine syntase (n-C12:0) | CDP-1,2-didodecanoylglycerol + L-Serine => CMP + H+ + Phosphatidylserine (didodecanoyl, n-C12:0) | cytosol | 2.7.8.8 | WP_007063076.1 | -
Phosphatidylserine decarboxylase (n-C12:0) | H+ + Phosphatidylserine (didodecanoyl, n-C12:0) => CO2 + Phosphatidylethanolamine (didodecanoyl, n-C12:0) | cytosol | 4.1.1.65 | WP_007062873.1 | -
Diacylglycerol kinase (n-C14:0) | 1,2-Diacyl-sn-glycerol (ditetradecanoyl, n-C14:0) + ATP => ADP + H+ + 1,2-ditetradecanoyl-sn-glycerol 3-phosphate | cytosol | - | WP_007065093.1 | -
Diacylglycerol kinase (n-C16:0) | 1,2-Diacyl-sn-glycerol (dihexadecanoyl, n-C16:0) + ATP => ADP + H+ + 1,2-dihexadecanoyl-sn-glycerol 3-phosphate | cytosol | 2.7.1.107 | WP_007065093.1 | -
CDP-diacylglycerol synthetase (n-C16:0) | CTP + H+ + 1,2-dihexadecanoyl-sn-glycerol 3-phosphate => CDP-1,2-dihexadecanoylglycerol + Diphosphate | cytosol | 2.7.7.41 | WP_007060080.1 or WP_048029811.1 | -
Phosphatidylglycerol synthase (n-C16:0) | CDP-1,2-dihexadecanoylglycerol + Glycerol 3-phosphate => CMP + H+ + Phosphatidylglycerophosphate (dihexadecanoyl, n-C16:0) | cytosol | 2.7.8.5 | WP_007060059.1 | -
Phosphatidylserine syntase (n-C16:0) | CDP-1,2-dihexadecanoylglycerol + L-Serine => CMP + H+ + Phosphatidylserine (dihexadecanoyl, n-C16:0) | cytosol | 2.7.8.8 | WP_007063076.1 | -
Phosphatidylserine decarboxylase (n-C16:0) | H+ + Phosphatidylserine (dihexadecanoyl, n-C16:0) => CO2 + Phosphatidylethanolamine (dihexadecanoyl, n-C16:0) | cytosol | 4.1.1.65 | WP_007062873.1 | -
Diacylglycerol kinase (n-C18:0) | 1,2-Diacyl-sn-glycerol (dioctadecanoyl, n-C18:0) + ATP => ADP + H+ + 1,2-dioctadecanoyl-sn-glycerol 3-phosphate | cytosol | - | WP_007065093.1 | -
CDP-diacylglycerol synthetase (n-C18:0) | CTP + H+ + 1,2-dioctadecanoyl-sn-glycerol 3-phosphate => CDP-1,2-dioctadecanoylglycerol + Diphosphate | cytosol | 2.7.7.41 | WP_007060080.1 or WP_048029811.1 | -
Phosphatidylglycerol synthase (n-C18:0) | CDP-1,2-dioctadecanoylglycerol + Glycerol 3-phosphate => CMP + H+ + Phosphatidylglycerophosphate (dioctadecanoyl, n-C18:0) | cytosol | 2.7.8.5 | WP_007060059.1 | -
Phosphatidylserine syntase (n-C18:0) | CDP-1,2-dioctadecanoylglycerol + L-Serine => CMP + H+ + Phosphatidylserine (dioctadecanoyl, n-C18:0) | cytosol | 2.7.8.8 | WP_007063076.1 | -
Phosphatidylserine decarboxylase (n-C18:0) | H+ + Phosphatidylserine (dioctadecanoyl, n-C18:0) => CO2 + Phosphatidylethanolamine (dioctadecanoyl, n-C18:0) | cytosol | 4.1.1.65 | WP_007062873.1 | -
Diacylglycerol kinase (n-C18:1) | 1,2-Diacyl-sn-glycerol (dioctadec-11-enoyl, n-C18:1) + ATP => ADP + H+ + 1,2-dioctadec-11-enoyl-sn-glycerol 3-phosphate | cytosol | - | WP_007065093.1 | -
Glycerophosphodiester phosphodiesterase (Glycerophosphoglycerol) | Glycerophosphoglycerol + H2O => Glycerol + Glycerol 3-phosphate + H+ | cytosol | 3.1.4.46 | WP_007062790.1 or WP_007064070.1 | -
Glycerol-3-phosphate acyltransferase (C12:0) | Dodecanoyl-ACP (n-C12:0ACP) + Glycerol 3-phosphate => 1-dodecanoyl-sn-glycerol 3-phosphate + Acyl carrier protein | cytosol | 2.3.1.15 | WP_007064503.1 | -
1-tetradecanoyl-sn-glycerol 3-phosphate O-acyltransferase (n-C12:0) | 1-dodecanoyl-sn-glycerol 3-phosphate + Dodecanoyl-ACP (n-C12:0ACP) => Acyl carrier protein + 1,2-didodecanoyl-sn-glycerol 3-phosphate | cytosol | 2.3.1.51 | WP_007064566.1 or WP_034826788.1 | -
Glycerol-3-phosphate acyltransferase (C14:0) | Glycerol 3-phosphate + Myristoyl-ACP (n-C14:0ACP) => 1-tetradecanoyl-sn-glycerol 3-phosphate + Acyl carrier protein | cytosol | 2.3.1.15 | WP_007064503.1 | -
Glycerol-3-phosphate acyltransferase (C16:0) | Glycerol 3-phosphate + Palmitoyl-ACP (n-C16:0ACP) => 1-hexadecanoyl-sn-glycerol 3-phosphate + Acyl carrier protein | cytosol | 2.3.1.15 | WP_007064503.1 | -
1-hexadecanoyl-sn-glycerol 3-phosphate O-acyltransferase (n-C16:0) | 1-hexadecanoyl-sn-glycerol 3-phosphate + Palmitoyl-ACP (n-C16:0ACP) => Acyl carrier protein + 1,2-dihexadecanoyl-sn-glycerol 3-phosphate | cytosol | 2.3.1.51 | WP_007064566.1 or WP_034826788.1 | -
Glycerol-3-phosphate acyltransferase (C16:1) | Glycerol 3-phosphate + Cis-hexadec-9-enoyl-[acyl-carrier protein] (n-C16:1) => 1-hexadec-9-enoyl-sn-glycerol 3-phosphate + Acyl carrier protein | cytosol | 2.3.1.15 | WP_007064503.1 | -
Glycerol-3-phosphate acyltransferase (C18:0) | Glycerol 3-phosphate + Octadecanoyl-ACP (n-C18:0ACP) => 1-octadecanoyl-sn-glycerol 3-phosphate + Acyl carrier protein | cytosol | 2.3.1.15 | WP_007064503.1 | -
1-octadecanoyl-sn-glycerol 3-phosphate O-acyltransferase (n-C18:0) | 1-octadecanoyl-sn-glycerol 3-phosphate + Octadecanoyl-ACP (n-C18:0ACP) => Acyl carrier protein + 1,2-dioctadecanoyl-sn-glycerol 3-phosphate | cytosol | 2.3.1.51 | WP_007064566.1 or WP_034826788.1 | -
Glycerol-3-phosphate acyltransferase (C18:1) | Glycerol 3-phosphate + Cis-octadec-11-enoyl-[acyl-carrier protein] (n-C18:1) => 1-octadec-11-enoyl-sn-glycerol 3-phosphate + Acyl carrier protein | cytosol | 2.3.1.15 | WP_007064503.1 | -
Glycerol-3-phosphate dehydrogenase (NAD) | Glycerol 3-phosphate + NAD+ <=> Dihydroxyacetone phosphate + H+ + NADH | cytosol | 1.1.1.94 | WP_007061847.1 | -
Lysophospholipase L2 (2-acylglycerophosphoethanolamine, n-C16:0) | 2-Acyl-sn-glycero-3-phosphoethanolamine (n-C16:0) + H2O => Sn-Glycero-3-phosphoethanolamine + H+ + Hexadecanoate (n-C16:0) | cytosol | 3.1.1.5 | WP_007060924.1 | -
Glycerophosphodiester phosphodiesterase (Glycerophosphoethanolamine) | Sn-Glycero-3-phosphoethanolamine + H2O => Ethanolamine + Glycerol 3-phosphate + H+ | cytosol | 3.1.4.46 | WP_007062790.1 or WP_007064070.1 | -
2-acyl-glycerophospho-glycerol acyltransferase (n-C16:0) | 2-Acyl-sn-glycero-3-phosphoglycerol (n-C16:0) + ATP + Hexadecanoate (n-C16:0) => AMP + Phosphatidylglycerol (dihexadecanoyl, n-C16:0) + Diphosphate | cytosol | - | - | -
Phosphatidate phosphatase (periplasmic, n-C14:0) | H2O + 1,2-ditetradecanoyl-sn-glycerol 3-phosphate => 1,2-Diacyl-sn-glycerol (ditetradecanoyl, n-C14:0) + Phosphate | periplasm | - | - | -
Phosphatidate phosphatase (periplasmic, n-C18:0) | H2O + 1,2-dioctadecanoyl-sn-glycerol 3-phosphate => 1,2-Diacyl-sn-glycerol (dioctadecanoyl, n-C18:0) + Phosphate | periplasm | - | - | -
Phosphatidate phosphatase (periplasmic, n-C18:1) | H2O + 1,2-dioctadec-11-enoyl-sn-glycerol 3-phosphate => 1,2-Diacyl-sn-glycerol (dioctadec-11-enoyl, n-C18:1) + Phosphate | periplasm | - | - | -
Phosphatidylglycerol phosphate phosphatase (periplasm, n-C14:0) | H2O + Phosphatidylglycerophosphate (didodecanoyl, n-C12:0) => Phosphatidylglycerol (didodecanoyl, n-C12:0) + Phosphate | periplasm | 3.1.3.27 | - | -
Cardiolipin synthase (periplasmic, n-C12:0) | 2 Phosphatidylglycerol (didodecanoyl, n-C12:0) <=> Cardiolipin (tetradodecanoyl, n-C12:0) + Glycerol | periplasm | - | - | -
Cardiolipin hydrolase (periplasm, n-C12:0) | Cardiolipin (tetradodecanoyl, n-C12:0) + H2O => H+ + 1,2-didodecanoyl-sn-glycerol 3-phosphate + Phosphatidylglycerol (didodecanoyl, n-C12:0) | periplasm | - | - | -
Phosphatidate phosphatase (periplasmic, n-C12:0) | H2O + 1,2-didodecanoyl-sn-glycerol 3-phosphate => 1,2-Diacyl-sn-glycerol (didodecanoyl, n-C12:0) + Phosphate | periplasm | - | - | -
Phospholipase A1 (phosphatidylglycerol, n-C12:0) (periplasm) | H2O + Phosphatidylglycerol (didodecanoyl, n-C12:0) => 2-Acyl-sn-glycero-3-phosphoglycerol (n-C12:0) + Dodecanoate (n-C12:0) + H+ | periplasm | - | - | -
Cardiolipin synthase (periplasmic, n-C16:0) | 2 Phosphatidylglycerol (dihexadecanoyl, n-C16:0) <=> Cardiolipin (tetrahexadecanoyl, n-C16:0) + Glycerol | periplasm | - | - | -
Cardiolipin hydrolase (periplasm, n-C16:0) | Cardiolipin (tetrahexadecanoyl, n-C16:0) + H2O => H+ + 1,2-dihexadecanoyl-sn-glycerol 3-phosphate + Phosphatidylglycerol (dihexadecanoyl, n-C16:0) | periplasm | - | - | -
Phosphatidate phosphatase (periplasmic, n-C16:0) | H2O + 1,2-dihexadecanoyl-sn-glycerol 3-phosphate => 1,2-Diacyl-sn-glycerol (dihexadecanoyl, n-C16:0) + Phosphate | periplasm | 3.1.3.4 | - | -
Phospholipase A1 (phosphatidylglycerol, n-C16:0) (periplasm) | H2O + Phosphatidylglycerol (dihexadecanoyl, n-C16:0) => 2-Acyl-sn-glycero-3-phosphoglycerol (n-C16:0) + H+ + Hexadecanoate (n-C16:0) | periplasm | - | - | -
Cardiolipin synthase (periplasmic, n-C16:1) | 2 Phosphatidylglycerol (dihexadec-9-enoyl, n-C16:1) <=> Cardiolipin (tetrahexadec-9-enoyl, n-C16:1) + Glycerol | periplasm | - | - | -
Cardiolipin hydrolase (periplasm, n-C16:1) | Cardiolipin (tetrahexadec-9-enoyl, n-C16:1) + H2O => H+ + 1,2-dihexadec-9-enoyl-sn-glycerol 3-phosphate + Phosphatidylglycerol (dihexadec-9-enoyl, n-C16:1) | periplasm | - | - | -
Phosphatidate phosphatase (periplasmic, n-C16:1) | H2O + 1,2-dihexadec-9-enoyl-sn-glycerol 3-phosphate => 1,2-Diacyl-sn-glycerol (dihexadec-9-enoyl, n-C16:1) + Phosphate | periplasm | - | - | -
Phospholipase A2 (phosphatidate, n-C16:1) (periplasm) | H2O + 1,2-dihexadec-9-enoyl-sn-glycerol 3-phosphate => 1-hexadec-9-enoyl-sn-glycerol 3-phosphate + H+ + Hexadecenoate (n-C16:1) | periplasm | - | - | -
Lysophospholipase L1 (2-acylglycerophosphotidate, n-C16:1) (periplasm) | 1-hexadec-9-enoyl-sn-glycerol 3-phosphate + H2O => Glycerol 3-phosphate + H+ + Hexadecenoate (n-C16:1) | periplasm | - | WP_007062857.1 | -
Phospholipase A2 (phosphatidylglycerol, n-C16:1) (periplasm) | H2O + Phosphatidylglycerol (dihexadec-9-enoyl, n-C16:1) => 1-Acyl-sn-glycero-3-phosphoglycerol (n-C16:1) + H+ + Hexadecenoate (n-C16:1) | periplasm | - | - | -
Lysophospholipase L1 (2-acylglycerophosphoglycerol, n-C16:1) (periplasm) | 1-Acyl-sn-glycero-3-phosphoglycerol (n-C16:1) + H2O => Glycerophosphoglycerol + H+ + Hexadecenoate (n-C16:1) | periplasm | - | WP_007062857.1 | -
Phosphatidylglycerol phosphate phosphatase (periplasm, n-C14:0) | H2O + Phosphatidylglycerophosphate (ditetradecanoyl, n-C14:0) => Phosphatidylglycerol (ditetradecanoyl, n-C14:0) + Phosphate | periplasm | - | - | -
Phospholipase A1 (phosphatidylglycerol, n-C14:0) (periplasm) | H2O + Phosphatidylglycerol (ditetradecanoyl, n-C14:0) => 2-Acyl-sn-glycero-3-phosphoglycerol (n-C14:0) + H+ + Tetradecanoate (n-C14:0) | periplasm | - | - | -
Phospholipase A2 (phosphatidylglycerol, n-C14:0) (periplasm) | H2O + Phosphatidylglycerol (ditetradecanoyl, n-C14:0) => 1-Acyl-sn-glycero-3-phosphoglycerol (n-C14:0) + H+ + Tetradecanoate (n-C14:0) | periplasm | - | - | -
Lysophospholipase L1 (2-acylglycerophosphoglycerol, n-C14:0) (periplasm) | 1-Acyl-sn-glycero-3-phosphoglycerol (n-C14:0) + H2O => Glycerophosphoglycerol + H+ + Tetradecanoate (n-C14:0) | periplasm | - | WP_007062857.1 | -
Phosphatidylglycerol phosphate phosphatase (periplasm, n-C16:0) | H2O + Phosphatidylglycerophosphate (dihexadecanoyl, n-C16:0) => Phosphatidylglycerol (dihexadecanoyl, n-C16:0) + Phosphate | periplasm | 3.1.3.27 | - | -
Phosphatidylglycerol phosphate phosphatase (periplasm, n-C16:1) | H2O + Phosphatidylglycerophosphate (dihexadec-9-enoyl, n-C16:1) => Phosphatidylglycerol (dihexadec-9-enoyl, n-C16:1) + Phosphate | periplasm | 3.1.3.27 | - | -
Phosphatidylglycerol phosphate phosphatase (periplasm, n-C18:0) | H2O + Phosphatidylglycerophosphate (dioctadecanoyl, n-C18:0) => Phosphatidylglycerol (dioctadecanoyl, n-C18:0) + Phosphate | periplasm | 3.1.3.27 | - | -
Phospholipase A1 (phosphatidylglycerol, n-C18:0) (periplasm) | H2O + Phosphatidylglycerol (dioctadecanoyl, n-C18:0) => 2-Acyl-sn-glycero-3-phosphoglycerol (n-C18:0) + H+ + Octadecanoate (n-C18:0) | periplasm | - | - | -
Phospholipase A2 (phosphatidylglycerol, n-C18:0) (periplasm) | H2O + Phosphatidylglycerol (dioctadecanoyl, n-C18:0) => 1-Acyl-sn-glycero-3-phosphoglycerol (n-C18:0) + H+ + Octadecanoate (n-C18:0) | periplasm | - | - | -
Lysophospholipase L1 (2-acylglycerophosphoglycerol, n-C18:0) (periplasm) | 1-Acyl-sn-glycero-3-phosphoglycerol (n-C18:0) + H2O => Glycerophosphoglycerol + H+ + Octadecanoate (n-C18:0) | periplasm | - | WP_007062857.1 | -
Phosphatidylglycerol phosphate phosphatase (periplasm, n-C18:1) | H2O + Phosphatidylglycerophosphate (dioctadec-11-enoyl, n-C18:1) => Phosphatidylglycerol (dioctadec-11-enoyl, n-C18:1) + Phosphate | periplasm | 3.1.3.27 | - | -
Phospholipase A1 (phosphatidylglycerol, n-C18:1) (periplasm) | H2O + Phosphatidylglycerol (dioctadec-11-enoyl, n-C18:1) => 2-Acyl-sn-glycero-3-phosphoglycerol (n-C18:1) + H+ + Octadecenoate (n-C18:1) | periplasm | - | - | -
Phospholipase A2 (phosphatidylglycerol, n-C18:1) (periplasm) | H2O + Phosphatidylglycerol (dioctadec-11-enoyl, n-C18:1) => 1-Acyl-sn-glycero-3-phosphoglycerol (n-C18:1) + H+ + Octadecenoate (n-C18:1) | periplasm | - | - | -
Lysophospholipase L1 (2-acylglycerophosphoglycerol, n-C18:1) (periplasm) | 1-Acyl-sn-glycero-3-phosphoglycerol (n-C18:1) + H2O => Glycerophosphoglycerol + H+ + Octadecenoate (n-C18:1) | periplasm | - | WP_007062857.1 | -
Phospholipase A1 (phosphatidylethanolamine, n-C14:1) (periplasm) | H2O + Phosphatidylethanolamine (ditetradec-7-enoyl, n-C14:1) => 2-Acyl-sn-glycero-3-phosphoethanolamine (n-C14:1) + H+ + Tetradecenoate (n-C14:1) | periplasm | - | - | -
Phospholipase A1 (phosphatidylethanolamine, n-C16:0) (periplasm) | H2O + Phosphatidylethanolamine (dihexadecanoyl, n-C16:0) => 2-Acyl-sn-glycero-3-phosphoethanolamine (n-C16:0) + H+ + Hexadecanoate (n-C16:0) | periplasm | 3.1.1.32 | - | -
Phospholipase A2 (phosphatidylethanolamine, n-C12:0) (periplasm) | H2O + Phosphatidylethanolamine (didodecanoyl, n-C12:0) => 1-Acyl-sn-glycero-3-phosphoethanolamine (n-C12:0) + Dodecanoate (n-C12:0) + H+ | periplasm | - | - | -
Lysophospholipase L1 (2-acylglycerophosphoethanolamine, n-C12:0) (periplasm) | 1-Acyl-sn-glycero-3-phosphoethanolamine (n-C12:0) + H2O => Dodecanoate (n-C12:0) + Sn-Glycero-3-phosphoethanolamine + H+ | periplasm | - | WP_007062857.1 | -
Phospholipase A2 (phosphatidylethanolamine, n-C14:0) (periplasm) | H2O + Phosphatidylethanolamine (ditetradecanoyl, n-C14:0) => 1-Acyl-sn-glycero-3-phosphoethanolamine (n-C14:0) + H+ + Tetradecanoate (n-C14:0) | periplasm | - | - | -
Lysophospholipase L1 (2-acylglycerophosphoethanolamine, n-C14:0) (periplasm) | 1-Acyl-sn-glycero-3-phosphoethanolamine (n-C14:0) + H2O => Sn-Glycero-3-phosphoethanolamine + H+ + Tetradecanoate (n-C14:0) | periplasm | - | WP_007062857.1 | -
Phospholipase A2 (phosphatidylethanolamine, n-C16:1) (periplasm) | H2O + Phosphatidylethanolamine (dihexadec-9enoyl, n-C16:1) => 1-Acyl-sn-glycero-3-phosphoethanolamine (n-C16:1) + H+ + Hexadecenoate (n-C16:1) | periplasm | - | - | -
Lysophospholipase L1 (2-acylglycerophosphoethanolamine, n-C16:1) (periplasm) | 1-Acyl-sn-glycero-3-phosphoethanolamine (n-C16:1) + H2O => Sn-Glycero-3-phosphoethanolamine + H+ + Hexadecenoate (n-C16:1) | periplasm | - | WP_007062857.1 | -
Phospholipase A2 (phosphatidylethanolamine, n-C18:0) (periplasm) | H2O + Phosphatidylethanolamine (dioctadecanoyl, n-C18:0) => 1-Acyl-sn-glycero-3-phosphoethanolamine (n-C18:0) + H+ + Octadecanoate (n-C18:0) | periplasm | - | - | -
Lysophospholipase L1 (2-acylglycerophosphoethanolamine, n-C18:0) (periplasm) | 1-Acyl-sn-glycero-3-phosphoethanolamine (n-C18:0) + H2O => Sn-Glycero-3-phosphoethanolamine + H+ + Octadecanoate (n-C18:0) | periplasm | - | WP_007062857.1 | -
Phospholipase A2 (phosphatidylethanolamine, n-C18:1) (periplasm) | H2O + Phosphatidylethanolamine (dioctadec-11-enoyl, n-C18:1) => 1-Acyl-sn-glycero-3-phosphoethanolamine (n-C18:1) + H+ + Octadecenoate (n-C18:1) | periplasm | - | - | -
Lysophospholipase L1 (2-acylglycerophosphoethanolamine, n-C18:1) (periplasm) | 1-Acyl-sn-glycero-3-phosphoethanolamine (n-C18:1) + H2O => Sn-Glycero-3-phosphoethanolamine + H+ + Octadecenoate (n-C18:1) | periplasm | - | WP_007062857.1 | -
Phospholipase A2 (phosphatidylglycerol, n-C14:1) (periplasm) | H2O + Phosphatidylglycerol (ditetradec-7-enoyl, n-C14:1) => 1-Acyl-sn-glycero-3-phosphoglycerol (n-C14:1) + H+ + Tetradecenoate (n-C14:1) | periplasm | - | - | -
Lysophospholipase L1 (2-acylglycerophosphoglycerol, n-C14:1) (periplasm) | 1-Acyl-sn-glycero-3-phosphoglycerol (n-C14:1) + H2O => Glycerophosphoglycerol + H+ + Tetradecenoate (n-C14:1) | periplasm | - | WP_007062857.1 | -

Genes: WP_007064566.1, WP_034826788.1, WP_007062599.1, WP_007063832.1, WP_007065093.1, WP_007060080.1, WP_048029811.1, WP_007064503.1, WP_007061847.1, WP_007062790.1, WP_007064070.1, WP_007062857.1, WP_007060924.1, WP_007060059.1, WP_007062873.1, WP_007063076.1

Subsystem: Glycerophospholipid metabolism